One subsystem of EMBL GEMs Clostridium kluyveri DSM 555, a genome-scale metabolic model of Clostridium kluyveri DSM 555: 56 reactions and 2 genes.
The model file names no subsystems; reactions are grouped by the subsystem or pathway that their identifiers have in BiGG, VMH, KEGG or MetaCyc, so a group may be only a fragment of its pathway.

reaction | equation | compartment | EC | gene rule | PMID
LalaDgluMdap (tripeptide) transport via diffusion (extracellular to periplasm) | L-alanine-D-glutamate-meso-2,6-diaminoheptanedioate [extracellular space] <=> L-alanine-D-glutamate-meso-2,6-diaminoheptanedioate [periplasm] | several | - | - | -
4-aminobutyrate transport via diffusion (extracellular to periplasm) | 4-Aminobutanoate [extracellular space] <=> 4-Aminobutanoate [periplasm] | several | - | - | -
Acetate transport via diffusion (extracellular to periplasm) | Acetate [extracellular space] <=> Acetate [periplasm] | several | - | WP_012104107.1 | -
Adenine transport via diffusion (extracellular to periplasm) | Adenine [extracellular space] <=> Adenine [periplasm] | several | - | - | -
Agmatine transport via diffusion (extracellular to periplasm) | Agmatine [extracellular space] <=> Agmatine [periplasm] | several | - | - | -
GlcNAc-anhMurNAc transport via diffusion (extracellular to periplasm) | N-Acetyl-D-glucosamine(anhydrous)N-Acetylmuramic acid [extracellular space] <=> N-Acetyl-D-glucosamine(anhydrous)N-Acetylmuramic acid [periplasm] | several | - | - | -
Arsenite transport via diffusion (extracellular to periplasm) | Arsenite [extracellular space] <=> Arsenite [periplasm] | several | - | - | -
Butyrate transport via diffusion (extracellular to periplasm) | Butyrate (n-C4:0) [extracellular space] <=> Butyrate (n-C4:0) [periplasm] | several | - | WP_012104107.1 | -
Calcium (Ca+2) transport via diffusion (extracellular to periplasm) | Calcium [extracellular space] <=> Calcium [periplasm] | several | 3.6.3.8 | WP_012104107.1 | -
Cadmium (Cd+2) transport via diffusion (extracellular to periplasm) | Cadmium [extracellular space] <=> Cadmium [periplasm] | several | - | WP_012104107.1 | -
Chloride (Cl-1) transport via diffusion (extracellular to periplasm) | Chloride [extracellular space] <=> Chloride [periplasm] | several | - | WP_012104107.1 | -
CO2 transport via diffusion (extracellular to periplasm) | CO2 [extracellular space] <=> CO2 [periplasm] | several | - | WP_012104107.1 | -
Cobalt (Co+2) transport via diffusion (extracellular to periplasm) | Co2+ [extracellular space] <=> Co2+ [periplasm] | several | - | WP_012104107.1 | -
Copper (Cu+2) transport via diffusion (extracellular to periplasm) | Cu2+ [extracellular space] <=> Cu2+ [periplasm] | several | - | WP_012104107.1 | -
D-Alanine transport via diffusion (extracellular to periplasm) | D-Alanine [extracellular space] <=> D-Alanine [periplasm] | several | - | - | -
Ethanol transport via diffusion (extracellular to periplasm) | Ethanol [extracellular space] <=> Ethanol [periplasm] | several | - | WP_012104107.1 | -
Iron (II) transport via diffusion (extracellular to periplasm) | Fe2+ [extracellular space] <=> Fe2+ [periplasm] | several | - | WP_012104107.1 | -
Iron (III) transport via diffusion (extracellular to periplasm) | Fe3+ [extracellular space] <=> Fe3+ [periplasm] | several | - | WP_012104107.1 | -
Formate transport via diffusion (extracellular to periplasm) | Formate [extracellular space] <=> Formate [periplasm] | several | - | WP_012104107.1 | -
Glycero-3-phosphoethanolamine transport via diffusion (extracellular to periplasm) | Sn-Glycero-3-phosphoethanolamine [extracellular space] <=> Sn-Glycero-3-phosphoethanolamine [periplasm] | several | - | - | -
Glycerophoglycerol transport via diffusion (extracellular to periplasm) | Glycerophosphoglycerol [extracellular space] <=> Glycerophosphoglycerol [periplasm] | several | - | - | -
D-galactonate transport via diffusion (extracellular to periplasm) | D-Galactonate [extracellular space] <=> D-Galactonate [periplasm] | several | - | - | -
D-galactarte transport via diffusion (extracellular to periplasm) | D-Galactarate [extracellular space] <=> D-Galactarate [periplasm] | several | - | - | -
D-glucarate transport via diffusion (extracellular to periplasm) | D-Glucarate [extracellular space] <=> D-Glucarate [periplasm] | several | - | - | -
Glucose transport via diffusion (extracellular to periplasm) | D-Glucose [extracellular space] <=> D-Glucose [periplasm] | several | - | - | -
D-glucuronat transport via diffusion (extracellular to periplasm) | D-Glucuronate [extracellular space] <=> D-Glucuronate [periplasm] | several | - | WP_012104107.1 | -
D-glycerate transport via diffusion (extracellular to periplasm) | (R)-Glycerate [extracellular space] <=> (R)-Glycerate [periplasm] | several | - | - | -
Glycerol transport via diffusion (extracellular to periplasm) | Glycerol [extracellular space] <=> Glycerol [periplasm] | several | - | WP_012104107.1 | -
H2O transport via diffusion (extracellular to periplasm) | H2O [extracellular space] <=> H2O [periplasm] | several | - | WP_012104107.1 or WP_012620152.1 (can also be spontaneous) | -
Hydrogen transport via diffusion (extracellular to periplasm) | H2 [extracellular space] <=> H2 [periplasm] | several | - | WP_012104107.1 | -
Proton transport via diffusion (extracellular to periplasm) | H+ [extracellular space] <=> H+ [periplasm] | several | - | WP_012104107.1 | -
Hypoxanthine transport via diffusion (extracellular to periplasm) | Hypoxanthine [extracellular space] <=> Hypoxanthine [periplasm] | several | - | WP_012104107.1 | -
L-isoleucine transport via diffusion (extracellular to periplasm) | L-Isoleucine [extracellular space] <=> L-Isoleucine [periplasm] | several | - | WP_012104107.1 | -
Potassium transport via diffusion (extracellular to periplasm) | Potassium [extracellular space] <=> Potassium [periplasm] | several | - | WP_012104107.1 | -
L-leucine transport via diffusion (extracellular to periplasm) | L-Leucine [extracellular space] <=> L-Leucine [periplasm] | several | - | WP_012104107.1 | -
L-lysine transport via diffusion (extracellular to periplasm) | L-Lysine [extracellular space] <=> L-Lysine [periplasm] | several | - | WP_012104107.1 | -
Methanol transport via diffusion (extracellular to periplasm) | Methanol [extracellular space] <=> Methanol [periplasm] | several | - | WP_012104107.1 | -
Magnesium (Mg+2) transport via diffusion (extracellular to periplasm) | Magnesium [extracellular space] <=> Magnesium [periplasm] | several | - | WP_012104107.1 | -
Manganese (Mn+2) transport via diffusion (extracellular to periplasm) | Mn2+ [extracellular space] <=> Mn2+ [periplasm] | several | - | WP_012104107.1 | -
Molybdate transport via diffusion (extracellular to periplasm) | Molybdate [extracellular space] <=> Molybdate [periplasm] | several | - | WP_012104107.1 | -
Sodium transport via diffusion (extracellular to periplasm) | Sodium [extracellular space] <=> Sodium [periplasm] | several | - | WP_012104107.1 | -
Ammonia transport via diffusion (extracellular to periplasm) | Ammonium [extracellular space] <=> Ammonium [periplasm] | several | - | WP_012104107.1 (can also be spontaneous) | -
Nickel transport via diffusion (extracellular to periplasm) | Nickel [extracellular space] <=> Nickel [periplasm] | several | - | WP_012104107.1 | -
Nitrite transport via diffusion (extracellular to periplasm) | Nitrite [extracellular space] <=> Nitrite [periplasm] | several | - | WP_012104107.1 | -
Nitrate transport via diffusion (extracellular to periplasm) | Nitrate [extracellular space] <=> Nitrate [periplasm] | several | - | WP_012104107.1 | -
Phosphate transport via diffusion (extracellular to periplasm) | Phosphate [extracellular space] <=> Phosphate [periplasm] | several | - | WP_012104107.1 | -
Propionate transport via diffusion | Propionate (n-C3:0) [extracellular space] <=> Propionate (n-C3:0) [periplasm] | several | - | WP_012104107.1 | -
Putrescine transport via diffusion (extracellular to periplasm) | Putrescine [extracellular space] <=> Putrescine [periplasm] | several | - | - | -
Pyruvate transport via diffusion (extracellular to periplasm) | Pyruvate [extracellular space] <=> Pyruvate [periplasm] | several | - | WP_012104107.1 | -
Sulfite transport via diffusion (extracellular to periplasm) | Sulfite [extracellular space] <=> Sulfite [periplasm] | several | - | WP_012104107.1 | -
Sulfate transport via diffusion (extracellular to periplasm) | Sulfate [extracellular space] <=> Sulfate [periplasm] | several | - | WP_012104107.1 | -
Spermidine transport via diffusion (extracellular to periplasm) | Spermidine [extracellular space] <=> Spermidine [periplasm] | several | - | - | -
Taurine transport via diffusion (extracellular to periplasm) | Taurine [extracellular space] <=> Taurine [periplasm] | several | - | WP_012104107.1 | -
Thiosulfate transport via diffusion (extracellular to periplasm) | Thiosulfate [extracellular space] <=> Thiosulfate [periplasm] | several | - | WP_012104107.1 | -
L-valine transport via diffusion (extracellular to periplasm) | L-Valine [extracellular space] <=> L-Valine [periplasm] | several | - | WP_012104107.1 | -
Zinc (Zn+2) transport via diffusion (extracellular to periplasm) | Zinc [extracellular space] <=> Zinc [periplasm] | several | - | WP_012104107.1 | -

Subsystem: Transport, Outer Membrane Porin